Glycolate biosynthesis in Sulfuritortus calidifontis

Class: Organic acid metabolism. Proteins placed by automatic annotation (unreviewed entries).

Sub-pathway: glycolate from 2-phosphoglycolate
Step 1 of 1: phosphoglycolate phosphatase (EC 3.1.3.18). Genes: EDC61_10444 (A0A4R3JYU0)
  2-phosphoglycolate + H2O = glycolate + phosphate [RHEA:14369]
